Nicotinate and nicotinamide metabolism - Halobacterium salinarum NRC-1
KEGG pathway hal00760
Organism: Halobacterium salinarum NRC-1 (Prokaryotes > Archaea > Methanobacteriota > Halobacterium)
The steps and any description are KEGG's general ones. This genome's genes are matched to them by orthology.
Class: Metabolism > Metabolism of cofactors and vitamins

NAD biosynthesis, aspartate => quinolinate => NAD (module M00115, partly present):
1. L-Aspartate => Iminoaspartate. L-Aspartate + Oxygen <=> Iminoaspartate + Hydrogen peroxide (R00481, EC 1.4.3.16). Catalysed by L-aspartate oxidase: nadB (VNG_1883G).
2. Iminoaspartate => Quinolinate. Quinolinate + 2 H2O + Orthophosphate <=> Iminoaspartate + Glycerone phosphate (R04292, EC 2.5.1.72). Catalysed by quinolinate synthase: nadA (VNG_1882G).
3. Quinolinate => Nicotinate D-ribonucleotide. Nicotinate D-ribonucleotide + Diphosphate + CO2 <=> Quinolinate + 5-Phospho-alpha-D-ribose 1-diphosphate (R03348, EC 2.4.2.19). Catalysed by nicotinate-nucleotide pyrophosphorylase (carboxylating): nadC (VNG_1884G).
4. Nicotinate D-ribonucleotide <=> Deamino-NAD+. ATP + Nicotinate D-ribonucleotide <=> Diphosphate + Deamino-NAD+ (R03005, EC 2.7.7.1). Catalysed by nicotinamide-nucleotide adenylyltransferase: VNG_0301C.
5. Deamino-NAD+ => NAD+. ATP + Deamino-NAD+ + Ammonia <=> AMP + Diphosphate + NAD+ (R00189, EC 6.3.1.5). Catalysed by NAD+ synthase: nadE (VNG_2031G).

Further reactions:
* Succinate semialdehyde => Succinate. Succinate semialdehyde + NAD+ + H2O <=> Succinate + NADH + H+ (R00713, EC 1.2.1.16). Catalysed by succinate-semialdehyde dehydrogenase / glutarate-semialdehyde dehydrogenase: gabD (VNG_0808G).
* Succinate semialdehyde => Succinate. Succinate semialdehyde + NADP+ + H2O <=> Succinate + NADPH + H+ (R00714, EC 1.2.1.16, 1.2.1.79). Catalysed by succinate-semialdehyde dehydrogenase / glutarate-semialdehyde dehydrogenase: gabD.
* Nicotinate D-ribonucleotide <=> Nicotinate. Nicotinate D-ribonucleotide + Diphosphate + ADP + Orthophosphate <=> Nicotinate + 5-Phospho-alpha-D-ribose 1-diphosphate + ATP + H2O + H+ (R01724, EC 6.3.4.21). Catalysed by nicotinate phosphoribosyltransferase: VNG_2541C.
* Nicotinate D-ribonucleotide => Nicotinate D-ribonucleoside. Nicotinate D-ribonucleotide + H2O <=> Nicotinate D-ribonucleoside + Orthophosphate (R03346, EC 3.1.3.5). Catalysed by 5'/3'-nucleotidase: surE (VNG_1241G).
* Nicotinamide D-ribonucleotide <=> NAD+. ATP + Nicotinamide D-ribonucleotide <=> Diphosphate + NAD+ (R00137, EC 2.7.7.1). Catalysed by nicotinamide-nucleotide adenylyltransferase: VNG_0301C.
* NAD+ => NADP+. ATP + NAD+ <=> ADP + NADP+ (R00104, EC 2.7.1.23). Catalysed by NAD+ kinase: VNG_0576C, VNG_1900C.
* Nicotinamide D-ribonucleotide => Nicotinate D-ribonucleotide. Nicotinamide D-ribonucleotide + H2O <=> Nicotinate D-ribonucleotide + Ammonia (R02322, EC 3.5.1.42). Catalysed by nicotinamide-nucleotide amidase: VNG_0368C.
* Nicotinamide D-ribonucleotide => Nicotinamide-beta-riboside. Nicotinamide D-ribonucleotide + H2O <=> Nicotinamide-beta-riboside + Orthophosphate (R02323, EC 3.1.3.5). Catalysed by 5'/3'-nucleotidase: surE.

Compounds on the reference map, across all species:
NAD+; NADP+; Pyruvate; Succinate; L-Aspartate; Glycerone phosphate; Fumarate; Nicotinamide; Propanoate; Succinate semialdehyde; Nicotinate; 4-Aminobutanoate; Nicotinamide D-ribonucleotide; Nicotine; Deamino-NAD+; 2,3-Dimethylmaleate; 6-Hydroxynicotinate; (S)-6-Hydroxynicotine; 2,5-Dihydroxypyridine; Nicotinate D-ribonucleotide; 6-Hydroxypseudooxynicotine; Maleic acid; Maleamate; Methylitaconate; 1-Methylnicotinamide; 2-Methyleneglutarate; (R)-6-Hydroxynicotine; 2,6-Dihydroxypyridine; Nicotinamide-beta-riboside; 2,3,6-Trihydroxypyridine; (2R,3S)-2,3-Dimethylmalate; Quinolinate; 6-Oxo-1,4,5,6-tetrahydronicotinate; Nicotinurate; Iminoaspartate; Nicotinate D-ribonucleoside; N1-Methyl-2-pyridone-5-carboxamide; N1-Methyl-4-pyridone-5-carboxamide; 1-Methylpyrrolinium; 2,6-Dihydroxynicotinate; 2,6-Dihydroxypseudooxynicotine; 4-Methylaminobutyrate; 2,6-Dihydroxy-N-methylmyosmine; Blue pigment; 2-Formylglutarate; (R)-Nicotine; (S)-2-(Hydroxymethyl)glutarate; N-Formylmaleamic acid; 4-Oxo-1-(3-pyridyl)-1-butanone; 3-Succinoylpyridine; 6-Hydroxy-3-succinoylpyridine; Pseudooxynicotine; 3,3'-Bipyridine-2,2',5,5',6,6'-hexol; 5-(N-Methyl-4,5-dihydro-1H-pyrrol-2-yl)pyridin-2-ol; N-Methylmyosmine

Related pathways:
* Citrate cycle (TCA cycle); Alanine, aspartate and glutamate metabolism; Tryptophan metabolism; Pyruvate metabolism; C5-Branched dibasic acid metabolism
